L-methionine biosynthesis via salvage pathway in Deinobacterium chartae

Class: Amino-acid biosynthesis. Proteins placed by automatic annotation (unreviewed entries).

Other members. Genes: HNR42_000592 (A0A841HYY6)
